Nitrogen metabolism in Hesseltinella vesiculosa

Class: Energy metabolism. Proteins placed by automatic annotation (unreviewed entries).

Member: glutamate synthase (NADH) (EC 1.4.1.14). Genes: DM01DRAFT_1411822 (A0A1X2G2A9)
  2 L-glutamate + NAD(+) = L-glutamine + 2-oxoglutarate + NADH + H(+) [RHEA:13753]
Member: glutamate synthase (NADPH) (EC 1.4.1.13); glutamate synthase (NADH) (EC 1.4.1.14). Genes: DM01DRAFT_1336863 (A0A1X2GFI3)
  2 L-glutamate + NADP(+) = L-glutamine + 2-oxoglutarate + NADPH + H(+) [RHEA:15501]
  2 L-glutamate + NAD(+) = L-glutamine + 2-oxoglutarate + NADH + H(+) [RHEA:13753]
